A KEGG organism pathway
Organism: Trichomycterus rosablanca (Eukaryotes > Animals > Fishes > Siluriformes)
Genes are placed on KEGG's reference pathway by orthology. The organism may not use every step.

Reaction sequence 1
1) 1-Phosphatidyl-D-myo-inositol => 1-Phosphatidyl-1D-myo-inositol 4-phosphate. ATP + 1-Phosphatidyl-D-myo-inositol <=> ADP + 1-Phosphatidyl-1D-myo-inositol 4-phosphate (R03361, EC 2.7.1.67). Catalysed by phosphatidylinositol 4-kinase A: pi4kaa (134332152); phosphatidylinositol 4-kinase type 2: pi4k2b (134326718), pi4k2a (134328628); phosphatidylinositol 4-kinase B: pi4kb (134309867).
2) 1-Phosphatidyl-1D-myo-inositol 4-phosphate => 1-Phosphatidyl-D-myo-inositol 4,5-bisphosphate. ATP + 1-Phosphatidyl-1D-myo-inositol 4-phosphate <=> ADP + 1-Phosphatidyl-D-myo-inositol 4,5-bisphosphate (R03469, EC 2.7.1.68). Catalysed by 1-phosphatidylinositol-4-phosphate 5-kinase: pip5k1cb (134302501), pip5k1ab (134309968), pip5k1bb (134317768), pip5k1aa (134329467), pip5k1ca (134331140), pip5k1ba (134332697); phosphatidylinositol-4-phosphate 5-kinase-like protein 1: pip5kl1 (134303449).
3) 1-Phosphatidyl-D-myo-inositol 4,5-bisphosphate => D-myo-Inositol 1,4,5-trisphosphate. 1-Phosphatidyl-D-myo-inositol 4,5-bisphosphate + H2O <=> D-myo-Inositol 1,4,5-trisphosphate + 1,2-Diacyl-sn-glycerol (R03435, EC 3.1.4.11). Catalysed by phosphatidylinositol phospholipase C, gamma-1: plcg1 (134333574); phosphatidylinositol phospholipase C, delta: plcd1a (134300837), plcd1b (134302172), plcd4a (134304034), plcd3b (134321992), plcd4b (134324703), plcd3a (134336074); phosphatidylinositol phospholipase C, beta: plcb3 (134311634), plcb1l (134320705), 134320706, plcb2 (134325124), 134325755, plcb4a (134325756); phosphatidylinositol phospholipase C, gamma-2: plcg2 (134322873); phosphatidylinositol phospholipase C, epsilon: plce1 (134321562); phosphatidylinositol phospholipase C, eta: plch2a (134317791), plch1 (134322960).
4) D-myo-Inositol 1,4,5-trisphosphate => 1D-myo-Inositol 1,3,4,5-tetrakisphosphate. ATP + D-myo-Inositol 1,4,5-trisphosphate <=> ADP + 1D-myo-Inositol 1,3,4,5-tetrakisphosphate (R03433, EC 2.7.1.127). Catalysed by 1D-myo-inositol-triphosphate 3-kinase: itpkb (134319919), itpkcb (134323374), itpka (134325416), itpkca (134330599).

Reaction sequence 2
1) 1D-myo-Inositol 1,3,4,5-tetrakisphosphate => 1D-myo-Inositol 1,3,4-trisphosphate. 1D-myo-Inositol 1,3,4,5-tetrakisphosphate + H2O <=> 1D-myo-Inositol 1,3,4-trisphosphate + Orthophosphate (R03430, EC 3.1.3.56). Catalysed by inositol polyphosphate 5-phosphatase INPP5A: 134314261, inpp5l (134318395); inositol polyphosphate 5-phosphatase INPP5J/K: inpp5ja (134332619), inpp5kb (134332941), inpp5ka (134334442), inpp5jb (134335741).
2) 1D-myo-Inositol 1,3,4-trisphosphate => D-myo-Inositol 3,4-bisphosphate. 1D-myo-Inositol 1,3,4-trisphosphate + H2O <=> D-myo-Inositol 3,4-bisphosphate + Orthophosphate (R03427, EC 3.1.3.57). Catalysed by inositol polyphosphate 1-phosphatase: inpp1 (134301816).
3) D-myo-Inositol 3,4-bisphosphate => 1D-myo-Inositol 3-phosphate. D-myo-Inositol 3,4-bisphosphate + H2O <=> 1D-myo-Inositol 3-phosphate + Orthophosphate (R04372, EC 3.1.3.66). Catalysed by inositol polyphosphate-4-phosphatase: inpp4b (134315194), inpp4ab (134317020), inpp4aa (134323813).
4) 1D-myo-Inositol 3-phosphate => myo-Inositol. 1D-myo-Inositol 3-phosphate + H2O <=> myo-Inositol + Orthophosphate (R01187, EC 3.1.3.25). Catalysed by myo-inositol-1(or 4)-monophosphatase: 134300918, impa1 (134302629), impa2 (134309835).

Reaction sequence 3
1) 1D-myo-Inositol 1,3,4-trisphosphate => 1D-myo-Inositol 1,3,4,6-tetrakisphosphate. ATP + 1D-myo-Inositol 1,3,4-trisphosphate <=> ADP + 1D-myo-Inositol 1,3,4,6-tetrakisphosphate (R03429, EC 2.7.1.159). Catalysed by inositol-1,3,4-trisphosphate 5/6-kinase / inositol-tetrakisphosphate 1-kinase: itpk1a (134320126), itpk1b (134325229).
2) 1D-myo-Inositol 1,3,4,6-tetrakisphosphate => 1D-myo-Inositol 1,3,4,5,6-pentakisphosphate. ATP + 1D-myo-Inositol 1,3,4,6-tetrakisphosphate <=> ADP + 1D-myo-Inositol 1,3,4,5,6-pentakisphosphate (R03478, EC 2.7.1.140). Catalysed by inositol-polyphosphate multikinase: ipmka (134314540), ipmkb (134321113).
3) 1D-myo-Inositol 1,3,4,5,6-pentakisphosphate => Phytic acid. Phytic acid + ADP <=> 1D-myo-Inositol 1,3,4,5,6-pentakisphosphate + ATP (R05202, EC 2.7.1.158). Catalysed by inositol-pentakisphosphate 2-kinase: ippk (134302111).

Further reactions
* 1-Phosphatidyl-D-myo-inositol => Inositol 1-phosphate. 1-Phosphatidyl-D-myo-inositol + H2O <=> Inositol 1-phosphate + 1,2-Diacyl-sn-glycerol (R03332, EC 3.1.4.11, 4.6.1.13). Catalysed by phosphatidylinositol phospholipase C, gamma-1: plcg1; 1-phosphatidylinositol phosphodiesterase: 134301009; phosphatidylinositol phospholipase C, delta: plcd1a, plcd1b, plcd4a, plcd3b, plcd4b, plcd3a; phosphatidylinositol phospholipase C, beta: plcb3, plcb1l, 134320706, plcb2, 134325755, plcb4a; phosphatidylinositol phospholipase C, gamma-2: plcg2; phosphatidylinositol phospholipase C, epsilon: plce1; phosphatidylinositol phospholipase C, eta: plch2a, plch1.
* Inositol 1-phosphate => myo-Inositol. Inositol 1-phosphate + H2O <=> myo-Inositol + Orthophosphate (R01185, EC 3.1.3.25). Catalysed by myo-inositol-1(or 4)-monophosphatase: 134300918, impa1, impa2.
* 3-Oxopropanoate => Acetyl-CoA. 3-Oxopropanoate + CoA + NAD+ <=> Acetyl-CoA + CO2 + NADH + H+ (R00705, EC 1.2.1.18, 1.2.1.27). Catalysed by malonate-semialdehyde dehydrogenase (acetylating) / methylmalonate-semialdehyde dehydrogenase: aldh6a1 (134325317).
* 3-Oxopropanoate => Acetyl-CoA. 3-Oxopropanoate + CoA + NADP+ <=> Acetyl-CoA + CO2 + NADPH + H+ (R00706, EC 1.2.1.18). Catalysed by malonate-semialdehyde dehydrogenase (acetylating) / methylmalonate-semialdehyde dehydrogenase: aldh6a1.
* Glycerone phosphate => D-Glyceraldehyde 3-phosphate. D-Glyceraldehyde 3-phosphate <=> Glycerone phosphate (R01015, EC 5.3.1.1). Catalysed by triosephosphate isomerase (TIM): tpi1b (134310940).
* myo-Inositol => D-Glucuronate. myo-Inositol + Oxygen <=> D-Glucuronate + H2O (R01184, EC 1.13.99.1). Catalysed by inositol oxygenase: miox (134323647).
* myo-Inositol => 1-Phosphatidyl-D-myo-inositol. CDP-diacylglycerol + myo-Inositol <=> CMP + 1-Phosphatidyl-D-myo-inositol (R01802, EC 2.7.8.11). Catalysed by CDP-diacylglycerol--inositol 3-phosphatidyltransferase: cdipt (134336183).
* 1-Phosphatidyl-D-myo-inositol => 1-Phosphatidyl-1D-myo-inositol 3-phosphate. ATP + 1-Phosphatidyl-D-myo-inositol <=> ADP + 1-Phosphatidyl-1D-myo-inositol 3-phosphate (R03362, EC 2.7.1.137, 2.7.1.154). Catalysed by phosphatidylinositol 3-kinase: pik3c3 (134312413); phosphatidylinositol-4-phosphate 3-kinase: pik3c2b (134301511), pik3c2a (134323696).
* 1-Phosphatidyl-1D-myo-inositol 3-phosphate => 1-Phosphatidyl-D-myo-inositol. 1-Phosphatidyl-1D-myo-inositol 3-phosphate + H2O <=> 1-Phosphatidyl-D-myo-inositol + Orthophosphate (R03363, EC 3.1.3.64, 3.1.3.67). Catalysed by myotubularin: mtm1 (134312324); phosphatidylinositol-3,4,5-trisphosphate 3-phosphatase and dual-specificity protein phosphatase PTEN: ptenb (134321430), ptena (134324832).
* Phosphatidylinositol-3,4,5-trisphosphate => 1-Phosphatidyl-D-myo-inositol 4,5-bisphosphate. Phosphatidylinositol-3,4,5-trisphosphate + H2O <=> 1-Phosphatidyl-D-myo-inositol 4,5-bisphosphate + Orthophosphate (R04513, EC 3.1.3.67). Catalysed by phosphatidylinositol-3,4,5-trisphosphate 3-phosphatase and dual-specificity protein phosphatase PTEN: ptenb, ptena.
* 1-Phosphatidyl-D-myo-inositol 4,5-bisphosphate => 1-Phosphatidyl-1D-myo-inositol 4-phosphate. 1-Phosphatidyl-D-myo-inositol 4,5-bisphosphate + H2O <=> 1-Phosphatidyl-1D-myo-inositol 4-phosphate + Orthophosphate (R04404, EC 3.1.3.36). Catalysed by inositol polyphosphate 5-phosphatase INPP5B/F: inpp5b (134309931), ocrl (134319370); inositol polyphosphate 5-phosphatase INPP5E: inpp5e (134335240); synaptojanin: synj1 (134332103).
* 1-Phosphatidyl-1D-myo-inositol 4-phosphate => 1-Phosphatidyl-1D-myo-inositol 3,4-bisphosphate. ATP + 1-Phosphatidyl-1D-myo-inositol 4-phosphate <=> ADP + 1-Phosphatidyl-1D-myo-inositol 3,4-bisphosphate (R05795, EC 2.7.1.154). Catalysed by phosphatidylinositol-4-phosphate 3-kinase: pik3c2b, pik3c2a.
* 1-Phosphatidyl-1D-myo-inositol 3,4-bisphosphate => 1-Phosphatidyl-1D-myo-inositol 3-phosphate. 1-Phosphatidyl-1D-myo-inositol 3,4-bisphosphate + H2O <=> 1-Phosphatidyl-1D-myo-inositol 3-phosphate + Orthophosphate (R07299, EC 3.1.3.66). Catalysed by inositol polyphosphate-4-phosphatase: inpp4b, inpp4ab, inpp4aa.
* 1-Phosphatidyl-1D-myo-inositol 3-phosphate => 1-Phosphatidyl-1D-myo-inositol 3,5-bisphosphate. ATP + 1-Phosphatidyl-1D-myo-inositol 3-phosphate <=> ADP + 1-Phosphatidyl-1D-myo-inositol 3,5-bisphosphate (R05802, EC 2.7.1.150). Catalysed by 1-phosphatidylinositol-3-phosphate 5-kinase: pikfyve (134324165).
* 1-Phosphatidyl-1D-myo-inositol 3,5-bisphosphate => 1-Phosphatidyl-1D-myo-inositol 5-phosphate. 1-Phosphatidyl-1D-myo-inositol 3,5-bisphosphate + H2O <=> 1-Phosphatidyl-1D-myo-inositol 5-phosphate + Orthophosphate (R10928, EC 3.1.3.95). Catalysed by myotubularin: mtm1; myotubularin-related protein 1/2: mtmr2 (134303141), mtmr1a (134312323), mtmr1b (134330917); myotubularin-related protein 3/4: 134303122, mtmr4 (134303646), mtmr3 (134318120); myotubularin-related protein 6/7/8: mtmr6 (134301141), mtmr8 (134303036), mtmr7a (134319330), mtmr7b (134325964); myotubularin-related protein 14: mtmr14 (134316874).
* 1-Phosphatidyl-1D-myo-inositol 5-phosphate => 1-Phosphatidyl-D-myo-inositol 4,5-bisphosphate. ATP + 1-Phosphatidyl-1D-myo-inositol 5-phosphate <=> ADP + 1-Phosphatidyl-D-myo-inositol 4,5-bisphosphate (R05803, EC 2.7.1.149). Catalysed by 1-phosphatidylinositol-5-phosphate 4-kinase: pip4k2aa (134300878), pip4k2cb (134301829), pip4k2ab (134302366), pip4k2ca (134333568).
* 1-Phosphatidyl-D-myo-inositol 4,5-bisphosphate => Phosphatidylinositol-3,4,5-trisphosphate. ATP + 1-Phosphatidyl-D-myo-inositol 4,5-bisphosphate <=> ADP + Phosphatidylinositol-3,4,5-trisphosphate (R04545, EC 2.7.1.153). Catalysed by phosphatidylinositol-4,5-bisphosphate 3-kinase catalytic subunit alpha/beta/delta: pik3cb (134302280), pik3ca (134331923), zgc:158659 (134333380), pik3cd (134333849); phosphatidylinositol-4,5-bisphosphate 3-kinase catalytic subunit gamma: pik3cg (134312562), si:rp71-17i16.5 (134333868).
* Phosphatidylinositol-3,4,5-trisphosphate => 1-Phosphatidyl-1D-myo-inositol 3,4-bisphosphate. Phosphatidylinositol-3,4,5-trisphosphate + H2O <=> 1-Phosphatidyl-1D-myo-inositol 3,4-bisphosphate + Orthophosphate (R09827, EC 3.1.3.36, 3.1.3.86). Catalysed by inositol polyphosphate 5-phosphatase INPP5B/F: inpp5b, ocrl; phosphatidylinositol-3,4,5-trisphosphate 5-phosphatase 1: inpp5d (134316183); phosphatidylinositol-3,4,5-trisphosphate 5-phosphatase 2: inppl1b (134318876), inppl1a (134334707); inositol polyphosphate 5-phosphatase INPP5E: inpp5e; synaptojanin: synj1.
* 1-Phosphatidyl-1D-myo-inositol 3,5-bisphosphate => 1-Phosphatidyl-1D-myo-inositol 3-phosphate. 1-Phosphatidyl-1D-myo-inositol 3,5-bisphosphate + H2O <=> 1-Phosphatidyl-1D-myo-inositol 3-phosphate + Orthophosphate (R12124, EC 3.1.3.-). Catalysed by phosphatidylinositol 3,5-bisphosphate 5-phosphatase: fig4a (134320520).
* 1-Phosphatidyl-1D-myo-inositol 4-phosphate => 1-Phosphatidyl-D-myo-inositol. 1-Phosphatidyl-1D-myo-inositol 4-phosphate + H2O <=> 1-Phosphatidyl-D-myo-inositol + Orthophosphate (R11680, EC 3.1.3.-). Catalysed by phosphatidylinositol 4-phosphatase: sacm1lb (134301093), sacm1la (134328658); phosphatidylinositol 4-phosphatase: inpp5f (134314818).
* D-myo-Inositol 1,4,5-trisphosphate => 1D-myo-Inositol 1,4-bisphosphate. D-myo-Inositol 1,4,5-trisphosphate + H2O <=> 1D-myo-Inositol 1,4-bisphosphate + Orthophosphate (R03394, EC 3.1.3.56). Catalysed by inositol polyphosphate 5-phosphatase INPP5A: 134314261, inpp5l; inositol polyphosphate 5-phosphatase INPP5J/K: inpp5ja, inpp5kb, inpp5ka, inpp5jb.
* 1D-myo-Inositol 1,4-bisphosphate => myo-Inositol 4-phosphate. 1D-myo-Inositol 1,4-bisphosphate + H2O <=> myo-Inositol 4-phosphate + Orthophosphate (R03393, EC 3.1.3.57). Catalysed by inositol polyphosphate 1-phosphatase: inpp1.
* myo-Inositol 4-phosphate => myo-Inositol. myo-Inositol 4-phosphate + H2O <=> myo-Inositol + Orthophosphate (R01186, EC 3.1.3.25). Catalysed by myo-inositol-1(or 4)-monophosphatase: 134300918, impa1, impa2.
* D-myo-Inositol 1,4,5-trisphosphate => 1D-myo-Inositol 1,4,5,6-tetrakisphosphate. ATP + D-myo-Inositol 1,4,5-trisphosphate <=> ADP + 1D-myo-Inositol 1,4,5,6-tetrakisphosphate (R05800, EC 2.7.1.151). Catalysed by inositol-polyphosphate multikinase: ipmka, ipmkb.
* 1D-myo-Inositol 1,4,5,6-tetrakisphosphate => 1D-myo-Inositol 1,3,4,5,6-pentakisphosphate. ATP + 1D-myo-Inositol 1,4,5,6-tetrakisphosphate <=> ADP + 1D-myo-Inositol 1,3,4,5,6-pentakisphosphate (R05801, EC 2.7.1.151). Catalysed by inositol-polyphosphate multikinase: ipmka, ipmkb.
* 1D-myo-Inositol 1,3,4,5-tetrakisphosphate => D-myo-Inositol 1,4,5-trisphosphate. 1D-myo-Inositol 1,3,4,5-tetrakisphosphate + H2O <=> D-myo-Inositol 1,4,5-trisphosphate + Orthophosphate (R03434, EC 3.1.3.62). Catalysed by multiple inositol-polyphosphate phosphatase / 2,3-bisphosphoglycerate 3-phosphatase: minpp1b (134321974), minpp1a (134325466).
* 1D-myo-Inositol 1,3,4-trisphosphate => 1D-myo-Inositol 1,3,4,5-tetrakisphosphate. ATP + 1D-myo-Inositol 1,3,4-trisphosphate <=> ADP + 1D-myo-Inositol 1,3,4,5-tetrakisphosphate (R03428, EC 2.7.1.159). Catalysed by inositol-1,3,4-trisphosphate 5/6-kinase / inositol-tetrakisphosphate 1-kinase: itpk1a, itpk1b.
* Phytic acid => 1-Diphosinositol pentakisphosphate. ATP + Phytic acid <=> ADP + 1-Diphosinositol pentakisphosphate (R05799, EC 2.7.4.24). Catalysed by inositol-hexakisphosphate/diphosphoinositol-pentakisphosphate 1-kinase: ppip5k1a (134304368), ppip5k1b (134319491), ppip5k2 (134332790).
* 1-Diphosinositol pentakisphosphate => 1D-myo-Inositol 1,5-bis(diphosphate) 2,3,4,6-tetrakisphosphate. ATP + 1-Diphosinositol pentakisphosphate <=> ADP + 1D-myo-Inositol 1,5-bis(diphosphate) 2,3,4,6-tetrakisphosphate (R10548, EC 2.7.4.21). Catalysed by inositol-hexakisphosphate 5-kinase: ip6k1 (134301828), ip6k2a (134317136), ip6k2b (134317187).
* Phytic acid => 5-PP-InsP5. ATP + Phytic acid <=> ADP + 5-PP-InsP5 (R09087, EC 2.7.4.21). Catalysed by inositol-hexakisphosphate 5-kinase: ip6k1, ip6k2a, ip6k2b.
* 5-PP-InsP5 => 1D-myo-Inositol 1,5-bis(diphosphate) 2,3,4,6-tetrakisphosphate. ATP + 5-PP-InsP5 <=> ADP + 1D-myo-Inositol 1,5-bis(diphosphate) 2,3,4,6-tetrakisphosphate (R08964, EC 2.7.4.24). Catalysed by inositol-hexakisphosphate/diphosphoinositol-pentakisphosphate 1-kinase: ppip5k1a, ppip5k1b, ppip5k2.
* D-myo-Inositol 1,3-bisphosphate => Inositol 1-phosphate. D-myo-Inositol 1,3-bisphosphate + H2O <=> Inositol 1-phosphate + Orthophosphate (R03330, EC 3.1.3.64). Catalysed by myotubularin: mtm1.
* 1D-myo-Inositol 3,4,5,6-tetrakisphosphate <=> 1D-myo-Inositol 1,3,4,5,6-pentakisphosphate. ATP + 1D-myo-Inositol 3,4,5,6-tetrakisphosphate <=> ADP + 1D-myo-Inositol 1,3,4,5,6-pentakisphosphate (R03479, EC 2.7.1.134). Catalysed by inositol-1,3,4-trisphosphate 5/6-kinase / inositol-tetrakisphosphate 1-kinase: itpk1a, itpk1b.
* D-Glucose 6-phosphate <=> 1D-myo-Inositol 3-phosphate (R07324, EC 5.5.1.4). Catalysed by myo-inositol-1-phosphate synthase: 134302422.

The pathway described above: Inositol phosphate metabolism - Trichomycterus rosablanca
KEGG pathway trn00562
Class: Metabolism > Carbohydrate metabolism

Modules complete in this genome
* Inositol phosphate metabolism, PI=> PIP2 => Ins(1,4,5)P3 => Ins(1,3,4,5)P4 (M00130)
* Inositol phosphate metabolism, Ins(1,3,4,5)P4 => Ins(1,3,4)P3 => myo-inositol (M00131)
* Inositol phosphate metabolism, Ins(1,3,4)P3 => phytate (M00132)
